Organism: Actinomadura litoris. Proteins placed by automatic annotation (unreviewed entries).

Member: phosphoenolpyruvate carboxykinase (GTP) (EC 4.1.1.32). Genes: pckG (GNZ18_21800, A0A7K1L456)
  oxaloacetate + GTP = phosphoenolpyruvate + GDP + CO2 [RHEA:10388]
Member: fructose-bisphosphatase (EC 3.1.3.11). Genes: glpX (GNZ18_25345, A0A7K1L6K4)
  beta-D-fructose 1,6-bisphosphate + H2O = beta-D-fructose 6-phosphate + phosphate [RHEA:11064]
Member: glucose-6-phosphate isomerase (EC 5.3.1.9). Genes: pgi (GNZ18_11340, A0A7K1KYA5)
  alpha-D-glucose 6-phosphate = beta-D-fructose 6-phosphate [RHEA:11816]
Member: triose-phosphate isomerase (EC 5.3.1.1). Genes: tpiA (GNZ18_14530, A0A7K1L0F9)
  D-glyceraldehyde 3-phosphate = dihydroxyacetone phosphate [RHEA:18585]
Member: pyruvate carboxylase (EC 6.4.1.1). Genes: GNZ18_29935 (A0A7K1L8N3)
  hydrogencarbonate + pyruvate + ATP = oxaloacetate + ADP + phosphate + H(+) [RHEA:20844]

Pathway: gluconeogenesis (carbohydrate biosynthesis) in Actinomadura litoris.
